AGORA2 Butyrivibrio proteoclasticus B316: Valerate metabolism
Organism: Butyrivibrio proteoclasticus B316
9 reactions.

1. 5-hydroxyvalerate dehydrogenase (5HVALDH)
   H+ + NADH + 5-Oxopentanoate ⇌ 5-Hydroxyvalerate,5-Hydroxypentanoate + NAD+  (cytosol)

2. Acetyl-CoA:5-hydroxyvalerate CoA-transferase (5HVALCOAT)
   5-Hydroxyvalerate,5-Hydroxypentanoate + Acetyl-CoA → 5-Hydroxyvaleryl-CoA,5-Hydroxypentanoyl-CoA + Acetate  (cytosol)

3. 5-hydroxyvaleryl-CoA dehydrogenase (5HVALCOADH)
   5-Hydroxyvaleryl-CoA,5-Hydroxypentanoyl-CoA + FAD ⇌ 5-Hydroxy-2-pentenoyl-CoA + FADH2  (cytosol)

4. 5-Hydroxy-2-pentenoyl-CoA dehydratase (5H2PENTCOAD)
   5-Hydroxy-2-pentenoyl-CoA → 2,4-Pentadienoyl-CoA + H2O  (cytosol)

5. 2,4-pentadienoyl- CoA reductase (24PENTDCOAR)
   2,4-Pentadienoyl-CoA + H+ + NADH ⇌ 3-pentenoyl-CoA + NAD+  (cytosol)

6. 3-pentenoyl-CoA ?½?ô3,?½?ô2-isomerase (3PENTI)
   3-pentenoyl-CoA ⇌ 2-pentenoyl-CoA  (cytosol)

7. Valeryl-CoA dehydrogenase (VALCOADH)
   2-pentenoyl-CoA + 4-pentenoyl-CoA ⇌ 2,4-Pentadienoyl-CoA + Pentanoyl Coenzyme A  (cytosol)

8. 2,4-pentadienoyl- CoA reductase (24PENTDCOAR2)
   2,4-Pentadienoyl-CoA + FADH2 ⇌ 4-pentenoyl-CoA + FAD  (cytosol)

9. Valeryl-CoA:acetate CoA transferase (VALCOAACCOAT)
   Pentanoyl Coenzyme A + Acetate → Valeric Acid + Acetyl-CoA  (cytosol)